Pathway: Streptomycin biosynthesis - Caldicellulosiruptor kronotskyensis
KEGG pathway ckn00521
Organism: Caldicellulosiruptor kronotskyensis (Prokaryotes > Bacteria > other Bacillota > Caldicellulosiruptor)
Projected from a reference pathway through KEGG orthologs, so not all of it need apply to this organism.
Class: Metabolism > Biosynthesis of other secondary metabolites

[Reactions]
- dTDP-4-oxo-6-deoxy-D-glucose <=> dTDP-4-dehydro-beta-L-rhamnose (R06514, EC 5.1.3.13). Catalysed by dTDP-4-dehydrorhamnose 3,5-epimerase: Calkro_1062.
- D-Glucose => D-Glucose 6-phosphate. ATP + D-Glucose <=> ADP + D-Glucose 6-phosphate (R00299, EC 2.7.1.2). Catalysed by glucokinase: Calkro_2082.
